L-histidine biosynthesis in Hansschlegelia beijingensis

Class: Amino-acid biosynthesis. Proteins placed by automatic annotation (unreviewed entries).

Sub-pathway: L-histidine from 5-phospho-alpha-D-ribose 1-diphosphate
Step 1 of 9: ATP phosphoribosyltransferase (EC 2.4.2.17). Genes: hisG (GGR24_003380, A0A7W6D0V4)
  1-(5-phospho-beta-D-ribosyl)-ATP + diphosphate = 5-phospho-alpha-D-ribose 1-diphosphate + ATP [RHEA:18473]
Step 2 of 9: phosphoribosyl-ATP diphosphatase (EC 3.6.1.31). Genes: GGR24_001670 (A0A7W6CXM8), hisE (GGR24_001818, A0A7W6CXZ9)
  1-(5-phospho-beta-D-ribosyl)-ATP + H2O = 1-(5-phospho-beta-D-ribosyl)-5'-AMP + diphosphate + H(+) [RHEA:22828]
Step 3 of 9: phosphoribosyl-AMP cyclohydrolase (EC 3.5.4.19); phosphoribosyl-ATP diphosphatase (EC 3.6.1.31). Genes: hisI (GGR24_000607, A0A7W6GFT1)
  1-(5-phospho-beta-D-ribosyl)-5'-AMP + H2O = 1-(5-phospho-beta-D-ribosyl)-5-[(5-phospho-beta-D-ribosylamino)methylideneamino]imidazole-4-carboxamide [RHEA:20049]
  1-(5-phospho-beta-D-ribosyl)-ATP + H2O = 1-(5-phospho-beta-D-ribosyl)-5'-AMP + diphosphate + H(+) [RHEA:22828]
Step 4 of 9: 1-(5-phosphoribosyl)-5-[(5-phosphoribosylamino)methylideneamino]imidazole-4-carboxamide isomerase (EC 5.3.1.16). Genes: hisA (GGR24_001672, A0A7W6CXP6)
  1-(5-phospho-beta-D-ribosyl)-5-[(5-phospho-beta-D-ribosylamino)methylideneamino]imidazole-4-carboxamide = 5-[(5-phospho-1-deoxy-D-ribulos-1-ylimino)methylamino]-1-(5-phospho-beta-D-ribosyl)imidazole-4-carboxamide [RHEA:15469]
Step 5 of 9: imidazole glycerol-phosphate synthase (EC 4.3.2.10). Genes: hisF (GGR24_001671, A0A7W6CZA4)
  5-[(5-phospho-1-deoxy-D-ribulos-1-ylimino)methylamino]-1-(5-phospho-beta-D-ribosyl)imidazole-4-carboxamide + L-glutamine = D-erythro-1-(imidazol-4-yl)glycerol 3-phosphate + 5-amino-1-(5-phospho-beta-D-ribosyl)imidazole-4-carboxamide + L-glutamate + H(+) [RHEA:24793]
Step 5 of 9: imidazole glycerol-phosphate synthase (EC 4.3.2.10); glutaminase (EC 3.5.1.2). Genes: hisH (GGR24_001673, A0A7W6D1M7)
  5-[(5-phospho-1-deoxy-D-ribulos-1-ylimino)methylamino]-1-(5-phospho-beta-D-ribosyl)imidazole-4-carboxamide + L-glutamine = D-erythro-1-(imidazol-4-yl)glycerol 3-phosphate + 5-amino-1-(5-phospho-beta-D-ribosyl)imidazole-4-carboxamide + L-glutamate + H(+) [RHEA:24793]
  L-glutamine + H2O = L-glutamate + NH4(+) [RHEA:15889]
Step 6 of 9: imidazoleglycerol-phosphate dehydratase (EC 4.2.1.19). Genes: hisB (GGR24_001675, A0A7W6D4G6)
  D-erythro-1-(imidazol-4-yl)glycerol 3-phosphate = 3-(imidazol-4-yl)-2-oxopropyl phosphate + H2O [RHEA:11040]
Step 7 of 9: histidinol-phosphate transaminase (EC 2.6.1.9). Genes: hisC (GGR24_002572, A0A7W6GG14)
  L-histidinol phosphate + 2-oxoglutarate = 3-(imidazol-4-yl)-2-oxopropyl phosphate + L-glutamate [RHEA:23744]
Step 9 of 9: histidinol dehydrogenase (EC 1.1.1.23). Genes: hisD (GGR24_001896, A0A7W6CZR1)
  L-histidinol + 2 NAD(+) + H2O = L-histidine + 2 NADH + 3 H(+) [RHEA:20641]
